7-cyano-7-deazaguanine biosynthesis in Natronoflexus pectinivorans

Class: Purine metabolism. Proteins placed by automatic annotation (unreviewed entries).

Member: 6-carboxytetrahydropterin synthase (EC 4.1.2.50). Genes: EV194_101616 (A0A4R2GNS2)
  7,8-dihydroneopterin 3'-triphosphate + H2O = 6-carboxy-5,6,7,8-tetrahydropterin + triphosphate + acetaldehyde + 2 H(+) [RHEA:27966]
Member: 7-carboxy-7-deazaguanine synthase (EC 4.3.99.3). Genes: queE (EV194_11543, A0A4R2GE16)
  6-carboxy-5,6,7,8-tetrahydropterin + H(+) = 7-carboxy-7-carbaguanine + NH4(+) [RHEA:27974]
Member: 7-cyano-7-deazaguanine synthase (EC 6.3.4.20). Genes: queC (EV194_11542, A0A4R2GDT2)
  7-carboxy-7-carbaguanine + NH4(+) + 2 ATP = 7-cyano-7-carbaguanine + 2 AMP + 2 diphosphate + 2 H(+) [RHEA:27982]
